Lipid metabolism > lipid degradation > fatty acid degradation > glyoxylate cycle > aconitase
Triticum dicoccoides, MapMan bin assignment (PLAZA 5.0)

Identifier: 5.7.3.6.2
Parent bin: Lipid metabolism > lipid degradation > fatty acid degradation > glyoxylate cycle

Genes assigned to this bin (8):
LOC119340709, TRIDC7AG028230, LOC119318579, TRIDC3BG029310, LOC119267948, LOC119291945, TRIDC5AG071920, LOC119324861
